Organism: Miscanthus sinensis
Source: MapMan bin assignment (PLAZA 5.0)

Genes assigned to this bin (8):
Misin01G316500, Misin02G305600, Misin07G477900, Misin11G053000, Misin12G056700, Misin18G099300, Misin19G098500, MisinT527100

MapMan bin: Protein homeostasis > ubiquitin-proteasome system > ubiquitin-fold protein conjugation > MUB conjugation > ubiquitin-fold protein (MUB)
Identifier: 19.2.2.5.1
Parent bin: Protein homeostasis > ubiquitin-proteasome system > ubiquitin-fold protein conjugation > MUB conjugation
